# Photosynthesis > photorespiration > glycine cleavage system > H-protein lipoamide-containing component

Organism: Arabidopsis thaliana
Source: MapMan bin assignment (Mercator4 X4, Ensembl Plants 39)

Genes assigned to this bin (1):
- AT1G32470 (Single hybrid motif superfamily protein)

Identifier: 1.3.4.4
Parent bin: Photosynthesis > photorespiration > glycine cleavage system
